TMEM132B
Organism: Homo sapiens
Evidence: text mining, prediction, high-throughput screens or automatic expansion of pathway diagrams; not curated as such by hand
Identifier: Q14DG7
Protein name: Transmembrane protein 132B

Text-mined or predicted regulation:
Transcription factors without a cited paper, each regulates transcription of TMEM132B: ADNP, AHR, ARNT, BMAL1, CLOCK, HIF1A, HOXA9, MAFB, NANOG, NME2, PDX1, POU5F1, RELB, REST, TERF2, USF1, USF2, ZNF143 [ReMap, DoRothEA confidence D]; CEBPA, EGR1, ESR1, FOS, FOXA1, FOXP1, HNF4A, PRDM14, RUNX1, STAT1, TAL1, TFAP2C, TP53 [PAZAR, DoRothEA confidence D]; CTCF, MITF, ZNF263 [PAZAR, ReMap, DoRothEA confidence B]

Intercellular roles and location: cell surface, plasma membrane transmembrane, transmembrane, transmembrane predicted